# Chromatin organisation > post-translational histone modification > histone lysine methylation > JmjC group histone demethylase activities > histone demethylase (PKDM12)

Organism: Trifolium pratense
Source: MapMan bin assignment (PLAZA 5.0)

Genes assigned to this bin (1):
- TPR.G13661

Identifier: 12.3.3.8.8
Parent bin: Chromatin organisation > post-translational histone modification > histone lysine methylation > JmjC group histone demethylase activities
